L-threonine biosynthesis in Novosphingobium lindaniclasticum LE124

Class: Amino-acid biosynthesis. Proteins placed by automatic annotation (unreviewed entries).

Sub-pathway: L-threonine from L-aspartate
Step 1 of 5: aspartate kinase (EC 2.7.2.4). Genes: L284_08255 (T0J067)
  L-aspartate + ATP = 4-phospho-L-aspartate + ADP [RHEA:23776]
Step 2 of 5: aspartate-semialdehyde dehydrogenase (EC 1.2.1.11). Genes: asd (L284_05005, T0J2Q9)
  L-aspartate 4-semialdehyde + phosphate + NADP(+) = 4-phospho-L-aspartate + NADPH + H(+) [RHEA:24284]
Step 4 of 5: homoserine kinase (EC 2.7.1.39). Genes: thrB (L284_23390, T0IC54)
  L-homoserine + ATP = O-phospho-L-homoserine + ADP + H(+) [RHEA:13985]
Step 5 of 5: threonine synthase (EC 4.2.3.1). Genes: L284_10610 (T0HUN9)
  O-phospho-L-homoserine + H2O = L-threonine + phosphate [RHEA:10840]

Not placed at a step:
Other members. Genes: L284_03810 (T0I338)
